IgSF CAM signaling - Platalea leucorodia (Eurasian spoonbill)
KEGG pathway plec04517
Organism: Platalea leucorodia (Eurasian spoonbill) (Eukaryotes > Animals > Birds > Pelecaniformes)
The steps and any description are KEGG's general ones. This genome's genes are matched to them by orthology.
Only part of this genome's gene assignments is listed here.

## Interactions and regulation (reference wiring, genes placed by orthology)
- Key: -> activation, -| inhibition, => induced expression, =| repressed expression, --- binding, -+- dissociation, ..> indirect effect, -/- lost interaction, ... state change.
- NRCAM --- NRCAM
- NRCAM -> ANK3; EZR
- ANK3 --- SPTBN1/SPTBN5/SPTBN4
- F11R --- F11R
- F11R -> RAPGEF6; PRKCI
- RAPGEF6 -> RAP1B
- NFASC --- NRCAM
- GLDN --- NRCAM
- PLCG1/LOC309597045 -> D-myo-Inositol 1,4,5-trisphosphate
- ITGB3 --- F11R
- ITGB2 --- F11R
- JAM3 --- JAM3
- JAM3 -> PRKCI
- ITGB2 --- JAM3
- GLDN --- NFASC
- NFASC -> ANK3; EZR; SCN8A
- ITGB3 --- JAM3
- IGSF5 --- IGSF5
- NRCAM --- NFASC
- CNTNAP1 --- NFASC
- CLMP --- CLMP
- UNC5B group (UNC5B, UNC5C, UNC5A, LOC309601533, LOC309602178) -| KDR
- PXN -| ARF6
- WASL -> ARPC1A/ARPC1B (indirect effect)
- PRKCB/LOC309603889 -> MAPK11 group (MAPK11, MAPK12, MAPK14, MAPK13); MAPK8/MAPK10/MAPK9; MAPK1 (indirect effect)
- NECTIN4 --- NECTIN4
- CADM3 --- CADM3
- PLCG1/LOC309597045 -> Calcium cation (indirect effect)
- PLCG1/LOC309597045 -> MAPK1 (indirect effect)
- GRB2 -> PIK3R2 group (PIK3R2, PIK3R1, PIK3CA, PIK3CB, PIK3CD, LOC309590456, LOC309601995) (indirect effect)

## Genes
- PIK3CA (309594466): phosphatidylinositol-4,5-bisphosphate 3-kinase catalytic subunit alpha/beta/delta [K00922; EC 2.7.1.153]
- PIK3CB (309594651): phosphatidylinositol-4,5-bisphosphate 3-kinase catalytic subunit alpha/beta/delta [K00922; EC 2.7.1.153]
- PIK3CD (309598441): phosphatidylinositol-4,5-bisphosphate 3-kinase catalytic subunit alpha/beta/delta [K00922; EC 2.7.1.153]
- PLCG1 (309596964): phosphatidylinositol phospholipase C, gamma-1 [K01116; EC 3.1.4.11]
- LOC309597045 (309597045): phosphatidylinositol phospholipase C, gamma-1 [K01116; EC 3.1.4.11]
- LOC309590456 (309590456): phosphoinositide-3-kinase regulatory subunit alpha/beta/delta [K02649]
- PIK3R2 (309599550): phosphoinositide-3-kinase regulatory subunit alpha/beta/delta [K02649]
- LOC309601995 (309601995): phosphoinositide-3-kinase regulatory subunit alpha/beta/delta [K02649]
- PIK3R1 (309602384): phosphoinositide-3-kinase regulatory subunit alpha/beta/delta [K02649]
- FGB (309591988): fibrinogen beta chain [K03904]
- LOC309601524 (309601524): fibroblast growth factor receptor 1 [K04362; EC 2.7.10.1]
- LOC309602871 (309602871): fibroblast growth factor receptor 1 [K04362; EC 2.7.10.1]
- GRB2 (309597567): growth factor receptor-bound protein 2 [K04364]
- MAPK1 (309596697): mitogen-activated protein kinase 1/3 [K04371; EC 2.7.11.24]
- PAK2 (309594421): p21-activated kinase 2 [K04410; EC 2.7.11.1]
- MAPK8 (309588898): mitogen-activated protein kinase 8/9/10 (c-Jun N-terminal kinase) [K04440; EC 2.7.11.24]
- MAPK10 (309592764): mitogen-activated protein kinase 8/9/10 (c-Jun N-terminal kinase) [K04440; EC 2.7.11.24]
- MAPK9 (309596011): mitogen-activated protein kinase 8/9/10 (c-Jun N-terminal kinase) [K04440; EC 2.7.11.24]
- MAPK11 (309589049): p38 MAP kinase [K04441; EC 2.7.11.24]
- MAPK12 (309589050): p38 MAP kinase [K04441; EC 2.7.11.24]
- MAPK14 (309599098): p38 MAP kinase [K04441; EC 2.7.11.24]
- MAPK13 (309599177): p38 MAP kinase [K04441; EC 2.7.11.24]
- IL1RAP (309594585): interleukin 1 receptor accessory protein [K04723]
- SCN8A (309600277): voltage-gated sodium channel type VIII alpha [K04840]
- KDR (309592106): kinase insert domain protein receptor [K05098; EC 2.7.10.1]
- NTRK3 (309595146): neurotrophic tyrosine kinase, receptor type 3 [K05101; EC 2.7.10.1]
- ACTN1 (309593653): actinin alpha 1/4 [K05699]
- ACTN4 (309600854): actinin alpha 1/4 [K05699]
- ITGB1 (309594922): integrin beta 1 [K05719]
- PAK6 (309593051): p21-activated kinase 6 [K05735; EC 2.7.11.1]
- ARPC1A (309590646): actin related protein 2/3 complex, subunit 1A/1B [K05757]
- ARPC1B (309590647): actin related protein 2/3 complex, subunit 1A/1B [K05757]
- PXN (309596606): paxillin [K05760]
- RDX (309586806): radixin [K05762]
- PRKCI (309594594): atypical protein kinase C iota type [K06069; EC 2.7.11.13]
- F11R (309600661): junctional adhesion molecule 1 [K06089]
- SPTBN1 (309587513): spectrin beta, non-erythrocytic 1/4/5 [K06115]
- SPTBN5 (309593419): spectrin beta, non-erythrocytic 1/4/5 [K06115]
- SPTBN4 (309600957): spectrin beta, non-erythrocytic 1/4/5 [K06115]
- ITGB2 (309591843): integrin beta 2 [K06464]
- ITGA4 (309591051): integrin alpha 4 [K06483]
- NCAM1 (309599291): neural cell adhesion molecule [K06491]
- NCAM2 (309600956): neural cell adhesion molecule [K06491]
- ITGB3 (309599943): integrin beta 3 [K06493]
- LOC309601230 (309601230): C-type lectin domain family 4 member L/M [K06563]
- NECTIN4 (309600496): poliovirus receptor-related 4 [K06593]
- NRCAM (309590146): neuronal cell adhesion molecule [K06756]
- NFASC (309598988): neurofascin [K06757]
- CADM3 (309604080): cell adhesion molecule 3 [K06780]
- JAM3 (309599283): junctional adhesion molecule 3 [K06785]
- IGSF5 (309586688): junctional adhesion molecule 4 [K06786]
- CLMP (309599412): adipocyte-specific adhesion molecule [K06789]
- FOXO1 (309586608): forkhead box protein O1 [K07201]
- TUBB6 (309589771): tubulin beta [K07375]
- TUBB3 (309593994): tubulin beta [K07375]
- TUBB1 (309597021): tubulin beta [K07375]
- LOC309597808 (309597808): tubulin beta [K07375]
- LOC309598939 (309598939): tubulin beta [K07375]
- LOC309598959 (309598959): tubulin beta [K07375]
- TUBB (309601120): tubulin beta [K07375]
- NLGN1 (309594051): neuroligin [K07378]
- NLGN3 (309595757): neuroligin [K07378]
- NLGN4X (309601165): neuroligin [K07378]
- LOC309604396 (309604396): neuroligin [K07378]
- CNTNAP1 (309600064): contactin associated protein 1 [K07379]
- UNC5B (309588825): netrin receptor unc-5 [K07521]
- UNC5C (309592240): netrin receptor unc-5 [K07521]
- UNC5A (309596392): netrin receptor unc-5 [K07521]
- LOC309601533 (309601533): netrin receptor unc-5 [K07521]
- LOC309602178 (309602178): netrin receptor unc-5 [K07521]
- RAP1B (309590242): Ras-related protein Rap-1B [K07836]
- ARF6 (309593639): ADP-ribosylation factor 6 [K07941]
- SH2D1A (309595801): SH2 domain-containing protein 1A [K07990]
- EZR (309587781): ezrin [K08007]
- RAPGEF6 (309596298): Rap guanine nucleotide exchange factor 6 [K08020]
- TRIO (309593794): triple functional domain protein [K08810; EC 2.7.11.1]
- ANK3 (309589167): ankyrin-3 [K09259]
- MYL6 (309600375): myosin light chain 6 [K12751]
- LOC309588909 (309588909): myosin regulatory light chain 12 [K12757]
- MYL12B (309590140): myosin regulatory light chain 12 [K12757]
- GLDN (309594749): gliomedin [K16364]
- PRKCQ (309589481): novel protein kinase C theta type [K18052; EC 2.7.11.13]
- PMP22 (309597371): peripheral myelin protein 22 [K19289]
- PRKCB (309590903): classical protein kinase C beta type [K19662; EC 2.7.11.13]
- LOC309603889 (309603889): classical protein kinase C gamma type [K19663; EC 2.7.11.13]
- MTSS2 (309594707): metastasis suppressor protein 1 [K20128]
- MTSS1 (309595783): metastasis suppressor protein 1 [K20128]
- WASL (309590157): neural Wiskott-Aldrich syndrome protein [K23612]
- LOC309587925 (309587925): myelin P2 protein [K24977]
- SLITRK6 (309586617): SLIT and NTRK-like protein 6 [K25837]
